Cricetulus griseus_GCF_000223135.1.seed (wupeng1998/PEAR): Pyruvate metabolism
Organism: Cricetulus griseus
6 reactions and 13 genes.
The model file names no subsystems; reactions are grouped by the subsystem or pathway that their identifiers have in BiGG, VMH, KEGG or MetaCyc, so a group may be only a fragment of its pathway.

1. (R)-Lactate:ferricytochrome-c 2-oxidoreductase (rxn00146_c0), EC 1.1.2.4
   2 Cytochrome c3+ + D-Lactate <-> Pyruvate + 2 H+ + 2 Cytochrome c2+  (cytosol)
   Genes: XP_027297761.1

2. (S)-Lactate:ferricytochrome-c 2-oxidoreductase (rxn00145_c0), EC 1.1.2.3
   2 Cytochrome c3+ + L-Lactate <-> Pyruvate + 2 H+ + 2 Cytochrome c2+  (cytosol)
   Genes: XP_027298124.1

3. (S)-lactaldehyde:NAD+ oxidoreductase (rxn01053_c0), EC 1.2.1.-, 1.2.1.21, 1.2.1.22
   H2O + NAD + L-Lactaldehyde <-> NADH + 2 H+ + L-Lactate  (cytosol)
   Genes: XP_007622016.1

4. (S)-malate:NAD+ oxidoreductase (decarboxylating) (rxn00159_c0), EC 1.1.1.38, 1.1.1.39
   NAD + L-Malate -> NADH + CO2 + Pyruvate  (cytosol)
   Genes: XP_035315412.1 or XP_003506847.3 or XP_003495700.1 or XP_007652176.1

5. Acetyl phosphate phosphohydrolase (rxn00227_c0), EC 3.6.1.7
   H2O + Acetylphosphate -> Phosphate + Acetate + H+  (cytosol)
   Genes: XP_003502816.1 or XP_007641577.1 or XP_035311983.1 or XP_007641576.1

6. (R)-S-Lactoylglutathione methylglyoxal-lyase (isomerizing) (rxn01834_c0), EC 4.4.1.5
   (R)-S-Lactoylglutathione <-> GSH + 2-Oxopropanal  (cytosol)
   Genes: XP_027293799.1 or XP_003504501.1

Genes: XP_027297761.1, XP_027298124.1, XP_007622016.1, XP_035315412.1, XP_003506847.3, XP_003495700.1, XP_007652176.1, XP_003502816.1, XP_007641577.1, XP_035311983.1, XP_007641576.1, XP_027293799.1, XP_003504501.1